Organism: Manihot esculenta
Source: MapMan bin assignment (MapMan store resource 540)

Genes assigned to this bin (3):
- LOC110631382 (polycomb group protein EMBRYONIC FLOWER 2)
- LOC110629594 (polycomb group protein EMBRYONIC FLOWER 2)
- LOC110617568 (polycomb group protein EMBRYONIC FLOWER 2)

MapMan bin: Chromatin organisation > post-translational histone modification > histone methylation > lysine methylation > class-I histone methyltransferase activities > PRC2 histone methylation complex > VRN/FIS/EMF core subcomplexes > component EMF2/VRN2/FIS2
Identifier: 12.3.1.1.2.1.1.3
Parent bin: Chromatin organisation > post-translational histone modification > histone methylation > lysine methylation > class-I histone methyltransferase activities > PRC2 histone methylation complex > VRN/FIS/EMF core subcomplexes
